Organism: Sphaeroforma arctica JP610. Proteins placed by automatic annotation (unreviewed entries).

Other members. Genes: SARC_11666 (A0A0L0FGA7)

Pathway: protein sumoylation (protein modification) in Sphaeroforma arctica JP610.
